indole glucosinolate activation (herbivore attack)

Organism: Zea mays B97
Source: MaizeGDB_E2P2_B97 E2P2 pathway table (computationally predicted pathway/genome database)

Identifier: PWYQT-4476
Synonyms: indole glucosinolate breakdown (herbivore attack); glucosinolate activation; glucosinolate degradation
Pathway class: Glucosinolate Activation
Evidence in the reference record: experimental
References: PMID 18346197

Summary (from the reference record of this pathway):
Glucosinolates are beta-thio-glucosides. They are found prominently in the order Capparales, which includes cabbage, mustard, oilseed rape, broccoli, and the model plant Arabidopsis. In addition to be responsible for the typical sharp taste and odor of many glucosinolate-producing plants, glucosinolates play an important role in plant defense. In plant herbivore defense, upon insect chewing on the plant tissues, glucosinolates are hydrolyzed and broken down to toxic compounds by the myrosinase (beta-thioglucoside glucohydrolase) system. In this process, bioactive isothiocyanate, simple nitrile and epithionitrile are produced from aliphatic glucosinolates, whereas, only isothiocyante and simple nitrile are produced from indole glucosinolates [PMID 18346197]. Additionally, indole glucosinolates can be hydrolyzed in vivo in living plant cells by the specific myrosinase PEN2-dependent pathway indole glucosinolate breakdown (active in intact plant cell). The hydrolysis products in the PEN2- pathway are different from the insect chewing induced indole glucosinolate degradation, and are found bioactive in broad-spectrum antifungal defense [PMID 19095900]. The insect chewing-induced pathway, as depicted here, is independent of the previously characterized myrosinases TGG1 and TGG2, as tgg1 tgg2 double mutants excreted a similar metabolite profile as the wild type plants [PMID 18346197].

Steps:
1. glucobrassicin + H2O => indol-3-yl-acetothiohydroxamate-O-sulfonate + D-glucopyranose + H+ (EC 3.2.1.147; RXN-1444)
   no enzyme is linked to this step in the database
2. indol-3-yl-acetothiohydroxamate-O-sulfonate => indolylmethylisothiocyanate + sulfate (RXNQT-4350; spontaneous)
3. indolylmethylisothiocyanate => indole-3-carbinonium ion + isothiocyanate (RXN-18230)
   no enzyme is linked to this step in the database
4. indole-3-carbinonium ion + H2O => indole-3-carbinol + H+ (RXNQT-4352; spontaneous)
5. indole-3-carbinol + an oxidized electron carrier => indole-3-carboxaldehyde + a reduced two electron carrier (EC 1.1; RXNQT-4355; spontaneous)
6. indole-3-carboxaldehyde => indole-3-carboxylate (RXN-12205)
   no enzyme is linked to this step in the database
7. indole-3-carbinol + L-cysteine => indol-3-ylmethyl-cysteine + H2O (RXNQT-4357; spontaneous)
   follows step 4
8. indole-3-carbinol + glutathione => indol-3-ylmethyl-glutathione + H2O (RXNQT-4356; spontaneous)
   follows step 4
9. indole-3-carbinol + indole-3-carbinol => 3,3'-di(indol-3-yl)methane + formaldehyde + H2O (RXNQT-4353; spontaneous)
   follows step 4
10. indol-3-yl-acetothiohydroxamate-O-sulfonate => (indole-3-yl)acetonitrile + sulfate + sulfur(0) (EC 4.99.1; RXNQT-4351)
   no enzyme is linked to this step in the database
   follows step 1
11. (indole-3-yl)acetonitrile + 2 H2O => (indol-3-yl)acetate + ammonium (EC 3.5.5.1; RXN-1404)
   enzyme: nitrilase, encoded by Zm00018ab192630, Zm00018ab258450, Zm00018ab428800
12. (indol-3-yl)acetate => indole-3-carboxylate (RXN-12206)
   no enzyme is linked to this step in the database
13. indole-3-carbinonium ion + L-ascorbate => ascorbigen (RXNQT-4358; spontaneous)
   follows step 3

Genes (3): Zm00018ab192630, Zm00018ab258450, Zm00018ab428800
